Organism: Elaeis guineensis
Source: MapMan bin assignment (PLAZA 5.0)

Genes assigned to this bin (2):
- p5.00_sc00019_p0161
- p5.00_sc00042_p0092

MapMan bin: Protein biosynthesis > ribosome biogenesis > large ribosomal subunit (LSU) > LSU processome > 60S ribosomal subunit cytoplasmic maturation > maturation factor (REIL)
Identifier: 17.1.2.2.3.2
Parent bin: Protein biosynthesis > ribosome biogenesis > large ribosomal subunit (LSU) > LSU processome > 60S ribosomal subunit cytoplasmic maturation
